Glutathione metabolism - Pedobacter mucosus
KEGG pathway pmuo00480
Organism: Pedobacter mucosus (Prokaryotes > Bacteria > Bacteroidota > Pedobacter)
Derived from the reference map by orthology, which does not show that the pathway is active here.
Class: Metabolism > Metabolism of other amino acids

## Reactions
L-Glutamate => gamma-L-Glutamyl-L-cysteine. ATP + L-Glutamate + L-Cysteine <=> ADP + Orthophosphate + gamma-L-Glutamyl-L-cysteine (R00894, EC 6.3.2.2). Catalysed by glutamate---cysteine ligase / carboxylate-amine ligase: LOK61_16355.
Glutathione => Glutathione disulfide. Hydrogen peroxide + 2 Glutathione <=> Glutathione disulfide + 2 H2O (R00274, EC 1.11.1.9). Catalysed by glutathione peroxidase: LOK61_05480, LOK61_11710.
Glutathione => Cys-Gly + L-Glutamate. Glutathione + H2O <=> Cys-Gly + L-Glutamate (R00494, EC 3.4.19.13). Catalysed by gamma-glutamyltranspeptidase / glutathione hydrolase: ggt (LOK61_15120).
Glutathione + L-Amino acid => (5-L-Glutamyl)-L-amino acid + Cys-Gly. Glutathione + L-Amino acid <=> Cys-Gly + (5-L-Glutamyl)-L-amino acid (R01262, EC 2.3.2.2). Catalysed by gamma-glutamyltranspeptidase / glutathione hydrolase: ggt.
R-S-Glutathione => R-S-Cysteinylglycine + L-Glutamate. R-S-Glutathione + H2O <=> R-S-Cysteinylglycine + L-Glutamate (R03916, EC 2.3.2.2). Catalysed by gamma-glutamyltranspeptidase / glutathione hydrolase: ggt.
NADP+ => NADPH. Isocitrate + NADP+ <=> 2-Oxoglutarate + CO2 + NADPH + H+ (R00267, EC 1.1.1.42). Catalysed by isocitrate dehydrogenase: LOK61_01725.
NADP+ => NADPH. 6-Phospho-D-gluconate + NADP+ <=> D-Ribulose 5-phosphate + CO2 + NADPH + H+ (R01528, EC 1.1.1.44). Catalysed by 6-phosphogluconate dehydrogenase: gndA (LOK61_07120).
NADP+ => NADPH. beta-D-Glucose 6-phosphate + NADP+ <=> D-Glucono-1,5-lactone 6-phosphate + NADPH + H+ (R02736, EC 1.1.1.363, 1.1.1.49). Catalysed by glucose-6-phosphate 1-dehydrogenase: zwf (LOK61_07125).
